Pathway: Ribosome - Cyclobacterium amurskyense
KEGG pathway camu03010
Organism: Cyclobacterium amurskyense (Prokaryotes > Bacteria > Bacteroidota > Cyclobacterium)
Derived from the reference map by orthology, which does not show that the pathway is active here.
Only part of this genome's gene assignments is listed here.
Class: Genetic Information Processing > Translation

Genes
* CA2015_2509: 50S ribosomal protein L10 [K02864]
* CA2015_2900: 50S ribosomal protein L13 [K02871]
* CA2015_2537: 50S ribosomal protein L15 [K02876]
* CA2015_2525: 50S ribosomal protein L16 [K02878]
* CA2015_2523: 50S ribosomal protein L22 [K02890]
* CA2015_2951: 50S ribosomal protein L25 [K02897]
* CA2015_2086: 50S ribosomal protein L27 [K02899]
* CA2015_2594: 50S ribosomal protein L33 [K02913]
* CA2015_2217: 30S ribosomal protein S1 [K02945]
* CA2015_2522: 30S ribosomal protein S19 [K02965]
* CA2015_2524: 30S ribosomal protein S3 [K02982]
